Cofactor and Prosthetic Group Biosynthesis in Paucibacter sp. KCTC 42545
Subsystem of KBase model GCF_001477625.1, a genome-scale metabolic model of Paucibacter sp. KCTC 42545. It holds 4 reactions and 7 genes.
The model file names no subsystems; reactions are grouped by the subsystem or pathway that their identifiers have in BiGG, VMH, KEGG or MetaCyc, so a group may be only a fragment of its pathway.

- S-Adenosyl-L-methionine + S + Dethiobiotin => L-Methionine + H+ + BIOT + 5'-Deoxyadenosine in the cytosol. Biotin synthase (EC 2.8.1.6), encoded by AT984_RS15670.
- NADH + H+ + 2-C-methyl-D-erythritol2-4-cyclodiphosphate => H2O + NAD + 1-Hydroxy-2-methyl-2-butenyl 4-diphosphate in the cytosol. 2C-methyl-D-erythritol 2,4 cyclodiphosphate dehydratase, encoded by AT984_RS12575.
- ATP + L-Tyrosine + L-Cysteine + 1-deoxy-D-xylulose5-phosphate => H2O + CO2 + PPi + AMP + L-Alanine + 2 H+ + 4-Methyl-5--2-phosphoethyl-thiazole + 4-Hydroxy-benzylalcohol in the cytosol. thiazole phosphate synthesis, encoded by AT984_RS17915 and AT984_RS13390 and AT984_RS06540 and AT984_RS03970 and AT984_RS15780.
- S-Adenosyl-L-methionine + 2-Demethylmenaquinone 8 => S-Adenosyl-homocysteine + H+ + Menaquinone 8 in the cytosol. S-adenosylmethione:2-demethylmenaquinone methyltransferase, no gene assigned.